L-arginine biosynthesis in Vagococcus silagei

Class: Amino-acid biosynthesis. Proteins placed by automatic annotation (unreviewed entries).

Other members. Genes: argR (ESZ54_09650, A0A4S3B2Y6), argR (ESZ54_02870, A0A4S3B668)
